Glycolysis/gluconeogenesis in Aeromonas bestiarum
Subsystem of Aeromonas_bestiarum_S14_bc14_testmultiplegenomes (TheMEMOLab/SalmonMicrobialGenomeAtlas_SMGA), a genome-scale metabolic model of Aeromonas bestiarum. It holds 38 reactions and 42 genes.

- Water + Salicin 6-phosphate => 2-(Hydroxymethyl)phenol + D-Glucose 6-phosphate in the cytosol. 6-phospho-beta-glucosidase (EC 3.2.1.86), encoded by Aeromonas_bestiarum_S14_bc14__testmultiplegenomes.RAST.CDS.2677.
- D-Glucose 6-phosphate <=> D-Fructose 6-phosphate in the cytosol. Glucose-6-Phosphate Isomerase (EC 5.3.1.9), encoded by Aeromonas_bestiarum_S14_bc14__testmultiplegenomes.RAST.CDS.652.
- beta-D-glucose 6-phosphate <=> D-Fructose 6-phosphate in the cytosol. beta-D-Glucose 6-phosphate ketol-isomerase (EC 5.3.1.9), encoded by Aeromonas_bestiarum_S14_bc14__testmultiplegenomes.RAST.CDS.652.
- ATP + D-Fructose 6-phosphate => ADP + D-Fructose 1,6-bisphosphate + proton in the cytosol. Phosphofructokinase (EC 2.7.1.11), encoded by Aeromonas_bestiarum_S14_bc14__testmultiplegenomes.RAST.CDS.2975.
- D-Fructose 1,6-bisphosphate <=> Dihydroxyacetone phosphate + Glyceraldehyde 3-phosphate in the cytosol. Fructose-Bisphosphate Aldolase (EC 4.1.2.13), encoded by Aeromonas_bestiarum_S14_bc14__testmultiplegenomes.RAST.CDS.1317.
- Dihydroxyacetone phosphate <=> Glyceraldehyde 3-phosphate in the cytosol. Triose-Phosphate Isomerase (EC 5.3.1.1), encoded by Aeromonas_bestiarum_S14_bc14__testmultiplegenomes.RAST.CDS.2974 or Aeromonas_bestiarum_S14_bc14__testmultiplegenomes.RAST.CDS.4031.
- Glyceraldehyde 3-phosphate + Nicotinamide adenine dinucleotide + hydrogenphosphate <=> 3-Phospho-D-glyceroyl phosphate + proton + Nicotinamide adenine dinucleotide - reduced in the cytosol. Glyceraldehyde-3-Phosphate Dehydrogenase (EC 1.2.1.12, 1.2.1.59), encoded by Aeromonas_bestiarum_S14_bc14__testmultiplegenomes.RAST.CDS.4373.
- 3-Phospho-D-glyceroyl phosphate + Water => 3-Phospho-D-glycerate + proton + hydrogenphosphate in the cytosol. Acylphosphatase (EC 3.6.1.7), encoded by Aeromonas_bestiarum_S14_bc14__testmultiplegenomes.RAST.CDS.2817 or Aeromonas_bestiarum_S14_bc14__testmultiplegenomes.RAST.CDS.2540.
- 3-Phospho-D-glycerate + ATP <=> 3-Phospho-D-glyceroyl phosphate + ADP in the cytosol. Phosphoglycerate Kinase (EC 2.7.2.3), encoded by Aeromonas_bestiarum_S14_bc14__testmultiplegenomes.RAST.CDS.1316.
- Glyceraldehyde 3-phosphate + Nicotinamide adenine dinucleotide phosphate + hydrogenphosphate <=> 3-Phospho-D-glyceroyl phosphate + proton + Nicotinamide adenine dinucleotide phosphate - reduced in the cytosol. D-Glyceraldehyde-3-phosphate:NADP+ oxidoreductase(phosphorylating), encoded by Aeromonas_bestiarum_S14_bc14__testmultiplegenomes.RAST.CDS.4089.
- D-Glycerate 2-phosphate <=> 3-Phospho-D-glycerate in the cytosol. Phosphoglycerate Mutase (EC 5.4.2.1, 5.4.2.11, 5.4.2.12), encoded by Aeromonas_bestiarum_S14_bc14__testmultiplegenomes.RAST.CDS.2948 or Aeromonas_bestiarum_S14_bc14__testmultiplegenomes.RAST.CDS.790.
- D-Fructose 1,6-bisphosphate + Water => D-Fructose 6-phosphate + hydrogenphosphate in the cytosol. Fructose-Bisphosphatase (EC 3.1.3.11), encoded by Aeromonas_bestiarum_S14_bc14__testmultiplegenomes.RAST.CDS.2621 or Aeromonas_bestiarum_S14_bc14__testmultiplegenomes.RAST.CDS.965.
- D-Glucose 1-phosphate <=> D-Glucose 6-phosphate in the cytosol. Phosphoglucomutase (EC 5.4.2.2, 5.4.2.5, 5.4.2.8), encoded by Aeromonas_bestiarum_S14_bc14__testmultiplegenomes.RAST.CDS.2190.
- Water + Salicin 6-phosphate => 2-(Hydroxymethyl)phenol + beta-D-glucose 6-phosphate in the cytosol. Salicin 6 phosphate glucohydrolase, encoded by Aeromonas_bestiarum_S14_bc14__testmultiplegenomes.RAST.CDS.2677.
- Arbutin 6-phosphate + Water => D-Glucose 6-phosphate + Hydroquinone in the cytosol. Arbutin 6-phosphate glucohydrolase (EC 3.2.1.86), encoded by Aeromonas_bestiarum_S14_bc14__testmultiplegenomes.RAST.CDS.2677.
- Arbutin 6-phosphate + Water => beta-D-glucose 6-phosphate + Hydroquinone in the cytosol. Arbutin 6-phosphate glucohydrolase, encoded by Aeromonas_bestiarum_S14_bc14__testmultiplegenomes.RAST.CDS.2677.
- Ethanol + Nicotinamide adenine dinucleotide <=> Acetaldehyde + proton + Nicotinamide adenine dinucleotide - reduced in the cytosol. alcohol dehydrogenase (ethanol) (EC 1.1.1.1, 1.1.1.71), encoded by (Aeromonas_bestiarum_S14_bc14__testmultiplegenomes.RAST.CDS.2107 or Aeromonas_bestiarum_S14_bc14__testmultiplegenomes.RAST.CDS.3276) or Aeromonas_bestiarum_S14_bc14__testmultiplegenomes.RAST.CDS.2158.
- Acetaldehyde + Water + Nicotinamide adenine dinucleotide => Acetate + 2 proton + Nicotinamide adenine dinucleotide - reduced in the cytosol. Aldehyde Dehydrogenase (Acetaldehyde, NAD) (EC 1.2.1.3, 1.2.1.5), encoded by Aeromonas_bestiarum_S14_bc14__testmultiplegenomes.RAST.CDS.2161 or Aeromonas_bestiarum_S14_bc14__testmultiplegenomes.RAST.CDS.1832 or Aeromonas_bestiarum_S14_bc14__testmultiplegenomes.RAST.CDS.735.
- Acetate + ATP + Coenzyme A => Acetyl-CoA + ADP + hydrogenphosphate in the cytosol. Acetate:CoA ligase (ADP-forming), encoded by Aeromonas_bestiarum_S14_bc14__testmultiplegenomes.RAST.CDS.2912.
- S-Acetyldihydrolipoamide + Coenzyme A <=> Acetyl-CoA + dihydrolipoamide in the cytosol. pyruvate dehydrogenase (dihydrolipoamide) reversible (EC 2.3.1.12, 2.3.1.168), encoded by Aeromonas_bestiarum_S14_bc14__testmultiplegenomes.RAST.CDS.72.
- dihydrolipoamide + Nicotinamide adenine dinucleotide => proton + lipoamide + Nicotinamide adenine dinucleotide - reduced in the cytosol. pyruvate dehydrogenase (dihydrolipoamide dehydrogenase), encoded by (Aeromonas_bestiarum_S14_bc14__testmultiplegenomes.RAST.CDS.1579 or Aeromonas_bestiarum_S14_bc14__testmultiplegenomes.RAST.CDS.71) or Aeromonas_bestiarum_S14_bc14__testmultiplegenomes.RAST.CDS.71.
- Acetate + ATP + Coenzyme A => Acetyl-CoA + AMP + Diphosphate in the cytosol. Acetyl Coenzyme A Synthetase (EC 6.2.1.1), encoded by Aeromonas_bestiarum_S14_bc14__testmultiplegenomes.RAST.CDS.4070 or Aeromonas_bestiarum_S14_bc14__testmultiplegenomes.RAST.CDS.4071 or Aeromonas_bestiarum_S14_bc14__testmultiplegenomes.RAST.CDS.4072.
- Acetaldehyde + Water + Nicotinamide adenine dinucleotide phosphate => Acetate + 2 proton + Nicotinamide adenine dinucleotide phosphate - reduced in the cytosol. Aldehyde Dehydrogenase (Acetaldehyde, NADP) (EC 1.2.1.-, 1.2.1.4, 1.2.1.5), encoded by Aeromonas_bestiarum_S14_bc14__testmultiplegenomes.RAST.CDS.1651 or (Aeromonas_bestiarum_S14_bc14__testmultiplegenomes.RAST.CDS.329 or Aeromonas_bestiarum_S14_bc14__testmultiplegenomes.RAST.CDS.1006).
- 6-Phospho-beta-D-glucosyl-(1,4)-D-glucose + Water => D-Glucose 6-phosphate + D-glucose in the cytosol. 6-phospho-beta-glucosidase, encoded by Aeromonas_bestiarum_S14_bc14__testmultiplegenomes.RAST.CDS.2677.
- beta D-glucose <=> D-glucose in the cytosol. aldose 1-epimerase (glucose), reversible, encoded by Aeromonas_bestiarum_S14_bc14__testmultiplegenomes.RAST.CDS.359.
- ATP + D-glucose => ADP + D-Glucose 6-phosphate + proton in the cytosol. Hexokinase (D-Glucose:ATP) (EC 2.7.1.1, 2.7.1.2), encoded by Aeromonas_bestiarum_S14_bc14__testmultiplegenomes.RAST.CDS.1962.
- D-Glycerate 2-phosphate <=> Water + Phosphoenolpyruvate in the cytosol. Enolase (EC 4.2.1.11), encoded by Aeromonas_bestiarum_S14_bc14__testmultiplegenomes.RAST.CDS.1357.
- ADP + proton + Phosphoenolpyruvate => ATP + Pyruvate in the cytosol. Pyruvate Kinase (EC 2.7.1.40), encoded by Aeromonas_bestiarum_S14_bc14__testmultiplegenomes.RAST.CDS.1960 or Aeromonas_bestiarum_S14_bc14__testmultiplegenomes.RAST.CDS.3785.
- ATP + Water + Pyruvate => AMP + 2 proton + Phosphoenolpyruvate + hydrogenphosphate in the cytosol. phosphoenolpyruvate synthase (EC 2.7.9.2), encoded by Aeromonas_bestiarum_S14_bc14__testmultiplegenomes.RAST.CDS.3355.
- GDP + proton + Phosphoenolpyruvate => GTP + Pyruvate in the cytosol. GTP:Pyruvate O2-Phosphotransferase, encoded by Aeromonas_bestiarum_S14_bc14__testmultiplegenomes.RAST.CDS.3785 or Aeromonas_bestiarum_S14_bc14__testmultiplegenomes.RAST.CDS.1960.
- CDP + proton + Phosphoenolpyruvate => CTP + Pyruvate in the cytosol. CTP:Pyruvate O2-Phosphotransferase, encoded by Aeromonas_bestiarum_S14_bc14__testmultiplegenomes.RAST.CDS.3785 or Aeromonas_bestiarum_S14_bc14__testmultiplegenomes.RAST.CDS.1960.
- proton + Phosphoenolpyruvate + UDP => Pyruvate + UTP in the cytosol. UTP:Pyruvate O2-Phosphotransferase, encoded by Aeromonas_bestiarum_S14_bc14__testmultiplegenomes.RAST.CDS.1960 or Aeromonas_bestiarum_S14_bc14__testmultiplegenomes.RAST.CDS.3785.
- dADP + proton + Phosphoenolpyruvate => dATP + Pyruvate in the cytosol. DATP:Pyruvate O2-Phosphotransferase (EC 2.7.1.40), encoded by Aeromonas_bestiarum_S14_bc14__testmultiplegenomes.RAST.CDS.1960 or Aeromonas_bestiarum_S14_bc14__testmultiplegenomes.RAST.CDS.3785.
- dGDP + proton + Phosphoenolpyruvate => dGTP + Pyruvate in the cytosol. DATP:Pyruvate O2-Phosphotransferase, encoded by Aeromonas_bestiarum_S14_bc14__testmultiplegenomes.RAST.CDS.1960 or Aeromonas_bestiarum_S14_bc14__testmultiplegenomes.RAST.CDS.3785.
- ATP + D-Fructose 1-phosphate => ADP + D-Fructose 1,6-bisphosphate + proton in the cytosol. fructose-1-phosphate kinase (EC 2.7.1.56), encoded by Aeromonas_bestiarum_S14_bc14__testmultiplegenomes.RAST.CDS.2934.
- ATP + D-Glucose 1-phosphate + proton => ADP alpha-D-glucoside(2-) + Diphosphate in the cytosol. glucose-1-phosphate adenylyltransferase (EC 2.7.7.27), encoded by Aeromonas_bestiarum_S14_bc14__testmultiplegenomes.RAST.CDS.4536 or Aeromonas_bestiarum_S14_bc14__testmultiplegenomes.RAST.CDS.3410 or Aeromonas_bestiarum_S14_bc14__testmultiplegenomes.RAST.CDS.2572.
- ATP + D-Tagatose 6-phosphate => ADP + proton + D-Tagatose 1,6-biphosphate in the cytosol. Phosphofructokinase (EC 2.7.1.11, 2.7.1.144, 2.7.1.56), encoded by Aeromonas_bestiarum_S14_bc14__testmultiplegenomes.RAST.CDS.2975.
- D-Glyceraldehyde + Water + Nicotinamide adenine dinucleotide <=> D-glycerate + 2 proton + Nicotinamide adenine dinucleotide - reduced in the cytosol. D-Glyceraldehyde:NAD+ Oxidoreductase Ec:1.2.1.3, encoded by Aeromonas_bestiarum_S14_bc14__testmultiplegenomes.RAST.CDS.1832 or Aeromonas_bestiarum_S14_bc14__testmultiplegenomes.RAST.CDS.735 or Aeromonas_bestiarum_S14_bc14__testmultiplegenomes.RAST.CDS.2161.